Organism: Gigaspora rosea. Proteins placed by automatic annotation (unreviewed entries).

Member: 3-hydroxyisobutyrate dehydrogenase (EC 1.1.1.31). Genes: C2G38_2131731 (A0A397VBL4)
  3-hydroxy-2-methylpropanoate + NAD(+) = 2-methyl-3-oxopropanoate + NADH + H(+) [RHEA:17681]

Pathway: L-valine degradation (amino-acid degradation) in Gigaspora rosea.
